Pathway: Spliceosome - Hemicordylus capensis (graceful crag lizard)
KEGG pathway hcg03040
Organism: Hemicordylus capensis (graceful crag lizard) (Eukaryotes > Animals > Reptiles > Squamata)
Projected from a reference pathway through KEGG orthologs, so not all of it need apply to this organism.
Class: Genetic Information Processing > Transcription

## Genes
- 128332898: heat shock cognate 71 kDa protein-like [K03283]
- HSPA8 (128333731): heat shock cognate 71 kDa protein [K03283]
- 128337151: heat shock 70 kDa protein-like [K03283]
- 128337152: heat shock 70 kDa protein II-like [K03283]
- SNW1 (128341178): SNW domain-containing protein 1 [K06063]
- PPIE (128333290): peptidyl-prolyl cis-trans isomerase E isoform X1 [K09564; EC 5.2.1.8]
- PPIH (128338366): peptidyl-prolyl cis-trans isomerase H isoform X1 [K09567; EC 5.2.1.8]
- PRPF19 (128340070): pre-mRNA-processing factor 19 [K10599; EC 2.3.2.27]
- SNRPB (128322304): small nuclear ribonucleoprotein-associated proteins B and B' [K11086]
- SNRPD1 (128331724): small nuclear ribonucleoprotein D1 [K11087]
- SNRPD3 (128337946): small nuclear ribonucleoprotein Sm D3 [K11088]
- SNRPA (128333070): U1 small nuclear ribonucleoprotein A [K11091]
- SNRPA1 (128334720): U2 small nuclear ribonucleoprotein A' [K11092]
- SNRNP70 (128329122): U1 small nuclear ribonucleoprotein 70kDa [K11093]
- SNRPB2 (128339971): U2 small nuclear ribonucleoprotein B'' [K11094]
- SNRPC (128352826): U1 small nuclear ribonucleoprotein C [K11095]
- SNRPD2 (128332438): small nuclear ribonucleoprotein D2 [K11096]
- SNRPE (128325134): small nuclear ribonucleoprotein E [K11097]
- SNRPF (128325646): small nuclear ribonucleoprotein F [K11098]
- 128339650: small nuclear ribonucleoprotein F-like [K11098]
- SNRPG (128333566): small nuclear ribonucleoprotein G [K11099]
- SART1 (128337564): U4/U6.U5 tri-snRNP-associated protein 1 [K11984]
- LSM2 (128347131): U6 snRNA-associated Sm-like protein LSm2 [K12621]
- LSM3 (128344928): U6 snRNA-associated Sm-like protein LSm3 [K12622]
- LSM4 (128343172): U6 snRNA-associated Sm-like protein LSm4 [K12623]
- LSM5 (128331561): U6 snRNA-associated Sm-like protein LSm5 isoform X1 [K12624]
- LSM6 (128327017): U6 snRNA-associated Sm-like protein LSm6 [K12625]
- LSM7 (128345278): U6 snRNA-associated Sm-like protein LSm7 [K12626]
- 128326612: U6 snRNA-associated Sm-like protein LSm8 [K12627]
- 128327014: U6 snRNA-associated Sm-like protein LSm8 [K12627]
- 128328271: ankyrin repeat domain-containing protein 7-like [K12627]
- PRPF4 (128338875): U4/U6 small nuclear ribonucleoprotein PRP4 [K12662]
- PPIL1 (128324755): peptidyl-prolyl cis-trans isomerase-like 1 [K12733; EC 5.2.1.8]
- HNRNPA3 (128333042): heterogeneous nuclear ribonucleoprotein A3 isoform X1 [K12741]
- HNRNPA1 (128347996): heterogeneous nuclear ribonucleoprotein A1 isoform X1 [K12741]
- DDX46 (128344090): probable ATP-dependent RNA helicase DDX46 isoform X1 [K12811; EC 5.6.2.7]
- DDX39B (128345334): spliceosome RNA helicase DDX39B [K12812; EC 5.6.2.7]
- DHX16 (128344929): pre-mRNA-splicing factor ATP-dependent RNA helicase DHX16 [K12813; EC 5.6.2.6]
- DHX38 (128334273): pre-mRNA-splicing factor ATP-dependent RNA helicase PRP16 [K12815; EC 5.6.2.6]
- CDC40 (128346923): pre-mRNA-processing factor 17 [K12816]
- PRPF18 (128328069): pre-mRNA-splicing factor 18 [K12817]
- DHX8 (128330323): ATP-dependent RNA helicase DHX8 isoform X1 [K12818; EC 5.6.2.6]
- SLU7 (128345114): pre-mRNA-processing factor SLU7 [K12819]
- DHX15 (128326214): ATP-dependent RNA helicase DHX15 [K12820; EC 5.6.2.6]
- PRPF40A (128328717): pre-mRNA-processing factor 40 [K12821]
- PRPF40B (128344193): pre-mRNA-processing factor 40 [K12821]
- RBM25 (128339427): RNA-binding protein 25 [K12822]
- DDX5 (128344174): probable ATP-dependent RNA helicase DDX5 isoform X1 [K12823; EC 5.6.2.7]
- TCERG1 (128344149): transcription elongation regulator 1 [K12824]
- SF3A1 (128337896): splicing factor 3A subunit 1 [K12825]
- SF3A2 (128343218): splicing factor 3A subunit 2 [K12826]
- SF3A3 (128333297): splicing factor 3A subunit 3 [K12827]
- SF3B1 (128337018): splicing factor 3B subunit 1 [K12828]
- SF3B2 (128337503): splicing factor 3B subunit 2 [K12829]
- SF3B3 (128334316): splicing factor 3B subunit 3 [K12830]
- SF3B4 (128337153): splicing factor 3B subunit 4 [K12831]
- SF3B5 (128342767): splicing factor 3B subunit 5 [K12832]
- SF3B6 (128340238): pre-mRNA branch site protein p14 [K12833]
- PHF5A (128326535): PHD finger-like domain-containing protein 5A [K12834]
- DDX42 (128329674): ATP-dependent RNA helicase DDX42 isoform X1 [K12835; EC 5.6.2.7]
- 128329463: splicing factor U2AF 35 kDa subunit [K12836]
- U2AF1 (128349764): splicing factor U2AF 35 kDa subunit [K12836]
- U2AF2 (128330032): splicing factor U2AF 65 kDa subunit [K12837]
- PUF60 (128323092): poly(U)-binding-splicing factor PUF60 [K12838]
- SMNDC1 (128349286): survival of motor neuron-related-splicing factor 30 [K12839]
- RBM17 (128327040): splicing factor 45 [K12840]
- CHERP (128347168): calcium homeostasis endoplasmic reticulum protein [K12841]
- U2SURP (128352272): U2-associated protein SR140 [K12842]
- PRPF3 (128337374): U4/U6 small nuclear ribonucleoprotein PRP3 [K12843]
- PRPF31 (128329207): U4/U6 small nuclear ribonucleoprotein PRP31 [K12844]
- SNU13 (128326762): NHP2-like protein 1 [K12845]
- SNRNP27 (128334044): U4/U6.U5 tri-snRNP-associated protein 3 [K12846]
- USP39 (128333864): U4/U6.U5 tri-snRNP-associated protein 2 [K12847]
- ZMAT2 (128322339): U4/U6.U5 tri-snRNP component SNU23 [K12848]
- PRPF38A (128324011): pre-mRNA-splicing factor 38A [K12849]
- PRPF38B (128325017): pre-mRNA-splicing factor 38B [K12850]
- EFTUD2 (128330265): 116 kDa U5 small nuclear ribonucleoprotein component [K12852]
- SNRNP200 (128333688): U5 small nuclear ribonucleoprotein 200 kDa helicase [K12854; EC 5.6.2.6]
- PRPF6 (128323366): pre-mRNA-processing factor 6 [K12855]
- PRPF8 (128335945): pre-mRNA-processing factor 8 [K12856]
- SNRNP40 (128332685): Prp8 binding protein [K12857]
- DDX23 (128347938): probable ATP-dependent RNA helicase DDX23 [K12858; EC 5.6.2.7]
- TXNL4A (128322458): U5 snRNP protein, DIM1 family [K12859]
- CDC5L (128339752): pre-mRNA-splicing factor CDC5/CEF1 [K12860]
- BCAS2 (128325005): pre-mRNA-splicing factor SPF27 [K12861]
- PLRG1 (128327479): pleiotropic regulator 1 [K12862]
- CWC15 (128352245): protein CWC15 [K12863]
- CTNNBL1 (128323885): beta-catenin-like protein 1 [K12864]
- PQBP1 (128344187): polyglutamine-binding protein 1 [K12865]
- WBP11 (128325718): WW domain-binding protein 11 [K12866]
- XAB2 (128344790): pre-mRNA-splicing factor SYF1 isoform X1 [K12867]
- SYF2 (128333202): pre-mRNA-splicing factor SYF2 [K12868]
- CRNKL1 (128323683): crooked neck [K12869]
- ISY1 (128347281): pre-mRNA-splicing factor ISY1 [K12870]
- CCDC12 (128331878): coiled-coil domain-containing protein 12 [K12871]
- RBM22 (128347869): pre-mRNA-splicing factor RBM22/SLT11 [K12872]
- BUD31 (128336320): bud site selection protein 31 [K12873]
- AQR (128335345): intron-binding protein aquarius [K12874]
- ACIN1 (128329316): apoptotic chromatin condensation inducer in the nucleus isoform X1 [K12875]
- RBM8A (128337623): RNA-binding protein 8A [K12876]
- MAGOH (128324638): protein mago nashi homolog [K12877]
- THOC1 (128322493): THO complex subunit 1 isoform X1 [K12878]
- THOC2 (128335463): THO complex subunit 2 isoform X1 [K12879]
- THOC3 (128341543): THO complex subunit 3 isoform X1 [K12880]
- ALYREF (128344182): THO complex subunit 4 [K12881]
- 128344063: nuclear cap-binding protein subunit 1 isoform X1 [K12882]
- 128345540: nuclear cap-binding protein subunit 1-like isoform X1 [K12882]
- NCBP2 (128335660): nuclear cap-binding protein subunit 2 [K12883]
- HNRNPC (128331859): heterogeneous nuclear ribonucleoprotein C1/C2 [K12884]
- RBMX (128335386): heterogeneous nuclear ribonucleoprotein G [K12885]
- HNRNPK (128344226): heterogeneous nuclear ribonucleoprotein K [K12886]
- 128347986: heterogeneous nuclear ribonucleoprotein M [K12887]
- HNRNPU (128347413): heterogeneous nuclear ribonucleoprotein U [K12888]
- SRSF1 (128336257): serine/arginine-rich splicing factor 1 [K12890]
- SRSF2 (128342060): serine/arginine-rich splicing factor 2/8 [K12891]
- SRSF3 (128322405): serine/arginine-rich splicing factor 3 [K12892]
- SRSF6 (128323722): serine/arginine-rich splicing factor 4/5/6 [K12893]
- 128332086: serine/arginine-rich splicing factor 4/5/6 [K12893]
- SRSF4 (128332592): serine/arginine-rich splicing factor 4/5/6 [K12893]
- SRSF5 (128339379): serine/arginine-rich splicing factor 4/5/6 [K12893]
- 128341290: serine/arginine-rich splicing factor 4/5/6 [K12893]
- SRSF7 (128322279): serine/arginine-rich splicing factor 7 [K12896]
- TRA2A (128328938): transformer-2 protein [K12897]
- TRA2B (128349979): transformer-2 protein [K12897]
- SRSF10 (128333122): serine/arginine-rich splicing factor 10 [K12900]
- EIF4A3 (128322359): eukaryotic initiation factor 4A-III [K13025; EC 5.6.2.7]
- SF1 (128337251): splicing factor 1 [K13095]
- FUS (128330057): RNA-binding protein FUS [K13098]
- GPKOW (128342998): G patch domain and KOW motifs-containing protein [K13101]
- BUD13 (128334024): pre-mRNA-splicing factor CWC26 [K13106]
- RBMX2 (128335353): RNA-binding motif protein, X-linked 2 [K13107]
- SNIP1 (128332943): smad nuclear-interacting protein 1 [K13108]
- THOC5 (128338251): THO complex subunit 5 homolog [K13174]
- THOC6 (128329490): THO complex subunit 6 homolog isoform X1 [K13175]
- THOC7 (128343184): THO complex subunit 7 homolog isoform X1 [K13176]
- 128341399: U1 spliceosomal RNA [K14276]
- 128337730: U2 spliceosomal RNA [K14277]
- 128348344: U2 spliceosomal RNA [K14277]
- 128352637: U2 spliceosomal RNA [K14277]
- 128333434: U4 spliceosomal RNA [K14278]
- 128325518: U5 spliceosomal RNA [K14279]
- 128325519: U5 spliceosomal RNA [K14279]
- 128328647: U6 spliceosomal RNA [K14280]
- 128332222: U6 spliceosomal RNA [K14280]
- 128352650: U6 spliceosomal RNA [K14280]
- CASC3 (128329947): protein CASC3 isoform X1 [K14323]
- SRSF9 (128338254): serine/arginine-rich splicing factor 9 [K21123]
- CWC25 (128331632): pre-mRNA-splicing factor CWC25 [K28450]
- YJU2 (128343432): splicing factor YJU2 [K28527]
